L-tryptophan biosynthesis in Streptomyces oceani

Class: Amino-acid biosynthesis. Proteins placed by automatic annotation (unreviewed entries).

Sub-pathway: L-tryptophan from chorismate
Step 1 of 5: anthranilate synthase (EC 4.1.3.27). Genes: trpE (AN216_17330, A0A1E7JZC0)
  chorismate + L-glutamine = anthranilate + pyruvate + L-glutamate + H(+) [RHEA:21732]
Step 2 of 5: anthranilate phosphoribosyltransferase (EC 2.4.2.18). Genes: trpD (AN216_16770, A0A1E7KCK5)
  N-(5-phospho-beta-D-ribosyl)anthranilate + diphosphate = 5-phospho-alpha-D-ribose 1-diphosphate + anthranilate [RHEA:11768]
Step 3 of 5: phosphoribosylanthranilate isomerase (EC 5.3.1.24); 1-(5-phosphoribosyl)-5-[(5-phosphoribosylamino)methylideneamino]imidazole-4-carboxamide isomerase (EC 5.3.1.16). Genes: priA (AN216_17565, A0A1E7JZK1)
  N-(5-phospho-beta-D-ribosyl)anthranilate = 1-(2-carboxyphenylamino)-1-deoxy-D-ribulose 5-phosphate [RHEA:21540]
  1-(5-phospho-beta-D-ribosyl)-5-[(5-phospho-beta-D-ribosylamino)methylideneamino]imidazole-4-carboxamide = 5-[(5-phospho-1-deoxy-D-ribulos-1-ylimino)methylamino]-1-(5-phospho-beta-D-ribosyl)imidazole-4-carboxamide [RHEA:15469]
Step 4 of 5: indole-3-glycerol-phosphate synthase (EC 4.1.1.48). Genes: trpC (AN216_17310, A0A1E7JZA2)
  1-(2-carboxyphenylamino)-1-deoxy-D-ribulose 5-phosphate + H(+) = (1S,2R)-1-C-(indol-3-yl)glycerol 3-phosphate + CO2 + H2O [RHEA:23476]
Step 5 of 5: tryptophan synthase (EC 4.2.1.20). Genes: trpA (AN216_17295, A0A1E7JZJ5)
  (1S,2R)-1-C-(indol-3-yl)glycerol 3-phosphate + L-serine = D-glyceraldehyde 3-phosphate + L-tryptophan + H2O [RHEA:10532]
